A KEGG organism pathway
Organism: Microbacterium aurugineum (Prokaryotes > Bacteria > Actinomycetota > Microbacterium)
Derived from the reference map by orthology, which does not show that the pathway is active here.

[Genes]
KV397_02705: formylglycine-generating enzyme family protein [K13444; EC 1.8.3.7]
KV397_14130: DUF1211 domain-containing protein [K24915]
KV397_00405: alpha-N-acetylglucosaminidase [K01205; EC 3.2.1.50]
KV397_09120: alpha-L-fucosidase [K01206; EC 3.2.1.51]
KV397_09155: alpha-L-fucosidase [K01206; EC 3.2.1.51]
KV397_11960: beta-N-acetylhexosaminidase [K12373; EC 3.2.1.52]
KV397_00235: exo-alpha-sialidase [K01186; EC 3.2.1.18]

The pathway described above: Lysosome - Microbacterium aurugineum
KEGG pathway maug04142
Class: Cellular Processes > Transport and catabolism
